Ubiquinone and other terpenoid-quinone biosynthesis - Sphingomonas psychrotolerans
KEGG pathway sphc00130
Organism: Sphingomonas psychrotolerans (Prokaryotes > Bacteria > Alphaproteobacteria > Sphingomonas)
Projected from a reference pathway through KEGG orthologs, so not all of it need apply to this organism.
Class: Metabolism > Metabolism of cofactors and vitamins

Ubiquinone (UQ), also called coenzyme Q, and plastoquinone (PQ) are electron carriers in oxidative phosphorylation and photosynthesis, respectively. The quinoid nucleus of ubiquinone is derived from the shikimate pathway; 4-hydroxybenzoate is directly formed from chorismate in bacteria, while it can be formed from either chorismate or tyrosine in yeast. The following biosynthesis of terpenoid moiety involves reactions of prenylation, decarboxylation, and three hydroxylations alternating with three methylations. The order of these reactions are somewhat different between bacteria and yeast. Phylloquinone (vitamin K1), menaquinone (vitamin K2), and tocopherol (vitamin E) are fat-soluble vitamins. Phylloquinone is a compound present in all photosynthetic plants serving as a cofactor for photosystem I-mediated electron transport. Menaquinone is an obligatory component of the electron-transfer pathway in bacteria.

Ubiquinone biosynthesis, prokaryotes, chorismate (+ polyprenyl-PP) => ubiquinol (module M00117, partly present)
1. Chorismate <=> 4-Hydroxybenzoate. Reaction R01302. No gene is listed for this step.
2. 4-Hydroxybenzoate + all-trans-Polyprenyl diphosphate => 4-Hydroxy-3-polyprenylbenzoate. all-trans-Polyprenyl diphosphate + 4-Hydroxybenzoate <=> 4-Hydroxy-3-polyprenylbenzoate + Diphosphate (R05000, EC 2.5.1.39). Catalysed by 4-hydroxybenzoate polyprenyltransferase: CVN68_18985.
3. 4-Hydroxy-3-polyprenylbenzoate => 2-Polyprenylphenol. Reaction R04985. No gene is listed for this step.
4. 2-Polyprenylphenol => 2-Polyprenyl-6-hydroxyphenol. Reaction R08768. No gene is listed for this step.
5. 2-Polyprenyl-6-hydroxyphenol => 2-Polyprenyl-6-methoxyphenol. 2-Polyprenyl-6-hydroxyphenol + S-Adenosyl-L-methionine <=> 2-Polyprenyl-6-methoxyphenol + S-Adenosyl-L-homocysteine (R08769, EC 2.1.1.222). Catalysed by 2-polyprenyl-6-hydroxyphenyl methylase / 3-demethylubiquinone-9 3-methyltransferase: CVN68_12905.
6. 2-Polyprenyl-6-methoxyphenol => 2-Methoxy-6-all-trans-polyprenyl-1,4-benzoquinol. 2-Polyprenyl-6-methoxyphenol + Oxygen <=> 2-Methoxy-6-all-trans-polyprenyl-1,4-benzoquinol + H2O (R12658, EC 1.14.13.-). Catalysed by 2-octaprenyl-6-methoxyphenol hydroxylase: CVN68_15460.
7. 2-Methoxy-6-all-trans-polyprenyl-1,4-benzoquinol => 5-Methoxy-2-methyl-3-(all-trans-polyprenyl)benzene-1,4-diol. S-Adenosyl-L-methionine + 2-Methoxy-6-all-trans-polyprenyl-1,4-benzoquinol <=> S-Adenosyl-L-homocysteine + 5-Methoxy-2-methyl-3-(all-trans-polyprenyl)benzene-1,4-diol (R09737, EC 2.1.1.201). Catalysed by demethylmenaquinone methyltransferase / 2-methoxy-6-polyprenyl-1,4-benzoquinol methylase: ubiE (CVN68_22095).
8. 5-Methoxy-2-methyl-3-(all-trans-polyprenyl)benzene-1,4-diol => 3-Demethylubiquinol. 5-Methoxy-2-methyl-3-(all-trans-polyprenyl)benzene-1,4-diol + Reduced acceptor + Oxygen <=> 3-Demethylubiquinol + Acceptor + H2O (R12067, EC 1.14.99.60). Catalysed by 3-demethoxyubiquinol 3-hydroxylase: CVN68_03885, CVN68_13015.
9. 3-Demethylubiquinol => Ubiquinol. S-Adenosyl-L-methionine + 3-Demethylubiquinol <=> S-Adenosyl-L-homocysteine + Ubiquinol (R12657, EC 2.1.1.64). Catalysed by 2-polyprenyl-6-hydroxyphenyl methylase / 3-demethylubiquinone-9 3-methyltransferase: CVN68_12905.

Further reactions
  Demethylmenaquinol => Menaquinol. Demethylmenaquinol + S-Adenosyl-L-methionine <=> Menaquinol + S-Adenosyl-L-homocysteine (R09736, EC 2.1.1.163). Catalysed by demethylmenaquinone methyltransferase / 2-methoxy-6-polyprenyl-1,4-benzoquinol methylase: ubiE.
  Phylloquinone => Phylloquinol. Phylloquinone + NADH + H+ <=> Phylloquinol + NAD+ (R03816, EC 1.6.5.2). Catalysed by NAD(P)H dehydrogenase (quinone): CVN68_09910.
  Links 2-Polyprenyl-3-methyl-6-methoxy-1,4-benzoquinone and 2-Polyprenyl-3-methyl-5-hydroxy-6-methoxy-1,4-benzoquinone. 2-Polyprenyl-3-methyl-6-methoxy-1,4-benzoquinone + Reduced acceptor + Oxygen <=> 2-Polyprenyl-3-methyl-5-hydroxy-6-methoxy-1,4-benzoquinone + Acceptor + H2O (R08775, EC 1.14.13.-). Catalysed by 3-demethoxyubiquinol 3-hydroxylase: CVN68_03885, CVN68_13015.
  Menaquinone => Menaquinol. Menaquinone + H+ + NADH <=> Menaquinol + NAD+ (R02964, EC 1.6.5.2). Catalysed by NAD(P)H dehydrogenase (quinone): CVN68_09910.
  3-(4-Hydroxyphenyl)pyruvate => Homogentisate. 3-(4-Hydroxyphenyl)pyruvate + Oxygen <=> Homogentisate + CO2 (R02521, EC 1.13.11.27). Catalysed by 4-hydroxyphenylpyruvate dioxygenase: hppD (CVN68_06585).
  4-Hydroxybenzoyl-CoA => 4-Hydroxybenzoate. 4-Hydroxybenzoyl-CoA + H2O <=> 4-Hydroxybenzoate + CoA (R01301, EC 3.1.2.23). Catalysed by 4-hydroxybenzoyl-CoA thioesterase: CVN68_17360.
  2-Polyprenyl-6-methoxyphenol + Oxygen <=> 2-Polyprenyl-6-methoxy-1,4-benzoquinone + H2O (R08773, EC 1.14.13.-). Catalysed by 2-octaprenyl-6-methoxyphenol hydroxylase: CVN68_15460.
  2-Polyprenyl-6-methoxy-1,4-benzoquinone + S-Adenosyl-L-methionine <=> 2-Polyprenyl-3-methyl-6-methoxy-1,4-benzoquinone + S-Adenosyl-L-homocysteine (R08774). Catalysed by demethylmenaquinone methyltransferase / 2-methoxy-6-polyprenyl-1,4-benzoquinol methylase: ubiE.

Compounds on the reference map, across all species
L-Tyrosine; 4-Hydroxybenzoate; p-Coumaroyl-CoA; Chorismate; Geranyl diphosphate; Geranylgeranyl diphosphate; Ubiquinol; Ubiquinone; trans-Cinnamate; Homogentisate; 4-Coumarate; Menaquinone; Isochorismate; 3-(4-Hydroxyphenyl)pyruvate; Phylloquinone; alpha-Tocopherol; gamma-Tocopherol; 2-Succinylbenzoate; 4-Hydroxybenzoyl-CoA; 2-Succinylbenzoyl-CoA; Phylloquinol; 1,4-Dihydroxy-2-naphthoate; (R)-3-(4-Hydroxyphenyl)lactate; 4-(beta-D-Glucosyloxy)benzoate; all-trans-Nonaprenyl diphosphate; Phytyl diphosphate; 2-Polyprenylphenol; (1R,6R)-6-Hydroxy-2-succinylcyclohexa-2,4-diene-1-carboxylate; Menaquinol; all-trans-Polyprenyl diphosphate; 4-Hydroxy-3-polyprenylbenzoate; Vitamin K1 epoxide; Spirodilactone; Geranylhydroquinone; 2-Phytyl-1,4-naphthoquinone; delta-Tocopherol; beta-Tocopherol; alpha-Tocotrienol; beta-Tocotrienol; gamma-Tocotrienol; delta-Tocotrienol; 1,4-Dihydroxy-2-naphthoyl-CoA; 2-Methyl-6-phytylquinol; 2,3-Dimethyl-5-phytylquinol; 2-Succinyl-5-enolpyruvyl-6-hydroxy-3-cyclohexene-1-carboxylate; Plastoquinol-9; Futalosine; Dehypoxanthine futalosine; Cyclic dehypoxanthine futalosine; 1,4-Dihydroxy-6-naphthoate; Shikonin; 2-Polyprenyl-6-hydroxyphenol; 2-Polyprenyl-6-methoxyphenol; 3,4-Dihydroxy-5-polyprenylbenzoate; 3-Methoxy-4-hydroxy-5-polyprenylbenzoate; 2-Polyprenyl-3-methyl-6-methoxy-1,4-benzoquinone; 2-Polyprenyl-3-methyl-5-hydroxy-6-methoxy-1,4-benzoquinone; 2-Methyl-6-solanyl-1,4-benzoquinol; Geranyl-hydroxybenzoate; 3''-Hydroxy-geranylhydroquinone; Deoxyshikonin; Dihydroechinofuran; Dihydroshikonofuran; Demethylmenaquinol; 2-Methoxy-6-all-trans-polyprenyl-1,4-benzoquinol; 5-Methoxy-2-methyl-3-(all-trans-polyprenyl)benzene-1,4-diol; 2,3-Epoxymenaquinone; 6-Geranylgeranyl-2-methylbenzene-1,4-diol; 6-Geranylgeranyl-2,3-dimethylbenzene-1,4-diol; 3-[(1-Carboxyvinyl)oxy]benzoate; 6-Amino-6-deoxyfutalosine; Demethylphylloquinol; 3-Demethylubiquinol; 2-Carboxy-1,4-naphthoquinone

Related pathways
  Oxidative phosphorylation; Phenylalanine, tyrosine and tryptophan biosynthesis; Terpenoid backbone biosynthesis
